Glutathione metabolism in unclassified Clostridiales 5 (metagenomic species pangenome msp_0976)
Subsystem of Gut microbiome atlas model msp_0976, a genome-scale metabolic model of unclassified Clostridiales 5 (metagenomic species pangenome msp_0976). It holds 4 reactions.
The model file names no subsystems; reactions are grouped by the subsystem or pathway that their identifiers have in BiGG, VMH, KEGG or MetaCyc, so a group may be only a fragment of its pathway.

1. Isocitrate:NADP+ oxidoreductase (decarboxylating), EC 1.1.1.42
   NADP + Isocitrate → NADPH + CO2 + 2-Oxoglutarate  (cytosol)

2. glutathione hydralase (periplasmic), EC 2.3.2.2, 3.4.11.4
   H2O + GSH ⇌ L-Glutamate + Cys-Gly  (cytosol)

3. membrane alanyl aminopeptidase, EC 3.4.11.2, 3.4.11.1, 3.4.11.23, 3.4.13.3
   H2O + Cys-Gly ⇌ Glycine + L-Cysteine  (cytosol)

4. S-adenosylmethioninamine:cadaverine 3-aminopropyltransferase, EC 2.5.1.16
   S-Adenosylmethioninamine + Cadaverine → H+ + 5-Methylthioadenosine + Aminopropylcadaverine  (cytosol)